Pathway: Aminobenzoate degradation - Haematobacter massiliensis
KEGG pathway hml00627
Organism: Haematobacter massiliensis (Prokaryotes > Bacteria > Alphaproteobacteria > Haematobacter)
The steps and any description are KEGG's general ones. This genome's genes are matched to them by orthology.
Class: Metabolism > Xenobiotics biodegradation and metabolism

[Reactions]
* 4-Hydroxybenzaldehyde => 4-Hydroxybenzoate. 4-Hydroxybenzaldehyde + NAD+ + H2O <=> 4-Hydroxybenzoate + NADH + H+ (R01293, EC 1.2.1.28). Catalysed by benzaldehyde dehydrogenase (NAD): HmaOT1_17070.
* Benzaldehyde => Benzoate. Benzaldehyde + NAD+ + H2O <=> Benzoate + NADH + H+ (R01419, EC 1.2.1.28). Catalysed by benzaldehyde dehydrogenase (NAD): HmaOT1_17070.
* Phenol => Catechol. Phenol + Oxygen + NADPH + H+ <=> Catechol + NADP+ + H2O (R00815, EC 1.14.13.7). Catalysed by phenol 2-monooxygenase (NADPH): HmaOT1_14265.
* Benzamide => Benzoate. Benzamide + H2O <=> Benzoate + Ammonia (R05590, EC 3.5.1.4). Catalysed by amidase: HmaOT1_07085, HmaOT1_16525, HmaOT1_15020.
